S-adenosyl-L-methionine biosynthesis in Strigomonas culicis

Class: Amino-acid biosynthesis. Proteins placed by automatic annotation (unreviewed entries).

Sub-pathway: S-adenosyl-L-methionine from L-methionine
Step 1 of 1: methionine adenosyltransferase (EC 2.5.1.6). Genes: STCU_09448 (S9TSI1), STCU_02990 (S9UML3), STCU_03145 (S9UST9), STCU_05557 (S9VL03), STCU_02706 (S9W011), STCU_01946 (S9WCM4)
  L-methionine + ATP + H2O = S-adenosyl-L-methionine + phosphate + diphosphate [RHEA:21080]
